Vesicle trafficking > post-Golgi trafficking > target membrane fusion > regulation > regulatory protein (alpha-SNAP/SEC17)
Fragaria vesca, MapMan bin assignment (PLAZA 5.0)

Identifier: 22.3.5.2.5
Parent bin: Vesicle trafficking > post-Golgi trafficking > target membrane fusion > regulation

Genes assigned to this bin (4):
- FvH4_7g25480
- FvH4_2g25420
- FvH4_1g01080
- FvH4_2g25430
